Protein homeostasis > protein quality control > smallHsp holdase chaperone activities > class-C-V protein
Calamus simplicifolius, MapMan bin assignment (PLAZA 5.0)

Identifier: 19.1.8.5
Parent bin: Protein homeostasis > protein quality control > smallHsp holdase chaperone activities

Genes assigned to this bin (1):
- CALSI_Maker00046136
